Organism: Streptomyces caeruleatus. Proteins placed by automatic annotation (unreviewed entries).

Sub-pathway: protein N(6)-(lipoyl)lysine from octanoyl-[acyl-carrier-protein]
Step 1 of 2: lipoyl(octanoyl) transferase (EC 2.3.1.181). Genes: lipB (AQJ67_13270, A0A124I9V3)
  octanoyl-[ACP] + L-lysyl-[protein] = N(6)-octanoyl-L-lysyl-[protein] + holo-[ACP] + H(+) [RHEA:17665]
Step 2 of 2: lipoyl synthase (EC 2.8.1.8). Genes: lipA (AQJ67_13260, A0A101U577)
  [[Fe-S] cluster scaffold protein carrying a second [4Fe-4S](2+) cluster] + N(6)-octanoyl-L-lysyl-[protein] + 2 oxidized [2Fe-2S]-[ferredoxin] + 2 S-adenosyl-L-methionine + 4 H(+) = [[Fe-S] cluster scaffold protein] + N(6)-[(R)-dihydrolipoyl]-L-lysyl-[protein] + 4 Fe(3+) + 2 hydrogen sulfide + 2 5'-deoxyadenosine + 2 L-methionine + 2 reduced [2Fe-2S]-[ferredoxin] [RHEA:16585]

Pathway: protein lipoylation via endogenous pathway (protein modification) in Streptomyces caeruleatus.
